Lyases: carbon-sulfur lyases (EC 4.4) in the metabolic network seed_Seed243231_1 of Geobacter sulfurreducens (strain ATCC 51573 / DSM 12127 / PCA)

- S-ribosylhomocysteine lyase (rxn05958): (S)-4,5-dihydroxypentane-2,3-dione + L-homocysteine <=> S-(5-deoxy-D-ribos-5-yl)-L-homocysteine [cytoplasm]. EC 4.4.1.21
- Cystathionine L-homocysteine-lyase (deaminating) (rxn00950): D-cystathionine + H2O => L-homocysteine + pyruvate + NH4(+) [cytoplasm]. Genes: peg.937. EC 4.4.1.8
- L-Cysteine hydrogen-sulfide-lyase (deaminating; pyruvate-forming) (rxn00566): L-cysteine + H2O => hydrogen sulfide + H(+) + pyruvate + NH4(+) [cytoplasm]. Genes: peg.937. EC 4.4.1.28, 4.4.1.1, 4.4.1.13, 4.1.99.1
